Organism: Carpinus fangiana
Source: MapMan bin assignment (PLAZA 5.0)

Genes assigned to this bin (1):
- Cfa015599

MapMan bin: Cell wall organisation > pectin > rhamnogalacturonan I > modification and degradation > rhamnogalacturonan-I O-acetyltransferase (TBL)
Identifier: 21.3.2.2.2
Parent bin: Cell wall organisation > pectin > rhamnogalacturonan I > modification and degradation
